Organism: Flavobacterium fluviale. Proteins placed by automatic annotation (unreviewed entries).

Member: 3-hydroxyacyl-CoA dehydrogenase (EC 1.1.1.35). Genes: HYN86_19525 (A0A344LXL2)
  a (3S)-3-hydroxyacyl-CoA + NAD(+) = a 3-oxoacyl-CoA + NADH + H(+) [RHEA:22432]

Pathway: fatty acid beta-oxidation (lipid metabolism) in Flavobacterium fluviale.
